One subsystem of EMBL GEMs Thiohalomonas denitrificans HLD2, a genome-scale metabolic model of Thiohalomonas denitrificans HLD2: 87 reactions and 55 genes.
The model file names no subsystems; reactions are grouped by the subsystem or pathway that their identifiers have in BiGG, VMH, KEGG or MetaCyc, so a group may be only a fragment of its pathway.

- AMP + ATP <-> 2 ADP in the cytosol. Adenylate kinase (EC 2.7.4.3), encoded by WP_092991841.1 or WP_092994744.1.
- AMP + GTP <-> ADP + GDP in the cytosol. Adentylate kinase (GTP) (EC 2.7.4.4), encoded by WP_092991841.1 or WP_092994744.1.
- ATP -> CAMP + Diphosphate in the cytosol. Adenylate cyclase (EC 4.6.1.1), encoded by WP_092991947.1 or WP_092993519.1.
- CAMP + H2O -> AMP + H+ in the cytosol. 3',5'-cyclic-nucleotide phosphodiesterase (EC 3.1.4.53), encoded by WP_092991782.1.
- ADPribose + H2O -> AMP + 2 H+ + Alpha-D-Ribose 5-phosphate in the cytosol. ADPribose diphosphatase (EC 3.6.1.13), encoded by WP_092991792.1 or WP_092991849.1 or WP_092992303.1 or WP_092999087.1.
- 2 ATP + H+ -> P1,P4-Bis(5'-adenosyl) tetraphosphate + Diphosphate in the cytosol. Ap4A synthetase (EC 2.7.7), encoded by WP_092994130.1.
- P1,P4-Bis(5'-adenosyl) tetraphosphate + H2O -> 2 ADP + 2 H+ in the cytosol. Ap4A hydrolase (EC 3.6.1.41), encoded by WP_092995320.1.
- ATP + H+ + H2O -> ITP + Ammonium in the cytosol. ATP amine hydrolysis (spontaneous) (EC 3.5.4.18), spontaneous (no gene).
- AMP + ITP <-> ADP + IDP in the cytosol. Adentylate kinase (ITP), encoded by WP_092991841.1 or WP_092994744.1.
- H2O + ITP -> H+ + IDP + Phosphate in the cytosol. Nucleoside-triphosphatase (ITP) (EC 3.6.1.5), encoded by WP_092994276.1.
- H2O + ITP -> H+ + IMP + Diphosphate in the cytosol. Nucleoside triphosphate pyrophosphorylase (itp) (EC 3.6.1.8), encoded by WP_092998288.1.
- H2O + IMP -> Inosine + Phosphate in the cytosol. 5'-nucleotidase (IMP) (EC 3.1.3.5), encoded by WP_092994100.1.
- Inosine + Phosphate <-> Hypoxanthine + Alpha-D-Ribose 1-phosphate in the cytosol. Purine-nucleoside phosphorylase (Inosine) (EC 2.4.2.15), no gene assigned.
- H2O + Hypoxanthine + NAD+ -> H+ + NADH + Xanthine in the cytosol. Hypoxanthine dehydrogenase (EC 1.17.1.4), encoded by WP_092992949.1 or WP_092992951.1 or WP_092992955.1.
- H2O + NAD+ + Xanthine -> H+ + NADH + Urate in the cytosol. Xanthine dehydrogenase (EC 1.17.1.4), encoded by WP_092992949.1 or WP_092992951.1 or WP_092992955.1.
- Hypoxanthine + 5-Phospho-alpha-D-ribose 1-diphosphate -> IMP + Diphosphate in the cytosol. Hypoxanthine phosphoribosyltransferase (Hypoxanthine) (EC 2.4.2.8), encoded by WP_092995878.1.
- Deoxyinosine + Phosphate <-> 2-Deoxy-D-ribose 1-phosphate + Hypoxanthine in the cytosol. Purine-nucleoside phosphorylase (Deoxyinosine) (EC 2.4.2.4), no gene assigned.
- Deoxyuridine + Phosphate <-> 2-Deoxy-D-ribose 1-phosphate + Uracil in the cytosol. Deoxyuridine phosphorylase (EC 2.4.2.4), encoded by WP_092991965.1.
- Deoxyadenosine + Phosphate <-> 2-Deoxy-D-ribose 1-phosphate + Adenine in the cytosol. Purine-nucleoside phosphorylase (Deoxyadenosine) (EC 2.4.2.1), no gene assigned.
- Phosphate + Thymidine <-> 2-Deoxy-D-ribose 1-phosphate + Thymine in the cytosol. Thymidine phosphorylase (EC 2.4.2.4), encoded by WP_092991965.1.
- Adenine + H+ + H2O -> Hypoxanthine + Ammonium in the cytosol. Adenine deaminase (EC 3.5.4.2), no gene assigned.
- Adenosine + Phosphate <-> Adenine + Alpha-D-Ribose 1-phosphate in the cytosol. Purine-nucleoside phosphorylase (Adenosine) (EC 2.4.2.1), no gene assigned.
- Guanosine + Phosphate <-> Guanine + Alpha-D-Ribose 1-phosphate in the cytosol. Purine-nucleoside phosphorylase (Guanosine) (EC 2.4.2.15), no gene assigned.
- Guanine + H+ + H2O -> Ammonium + Xanthine in the cytosol. Guanine deaminase (EC 3.5.4.3), encoded by WP_092991534.1.
- Guanine + 5-Phospho-alpha-D-ribose 1-diphosphate -> GMP + Diphosphate in the cytosol. Guanine phosphoribosyltransferase (EC 2.4.2.8), encoded by WP_092995878.1.
- ATP + GMP <-> ADP + GDP in the cytosol. Guanylate kinase (GMP:ATP) (EC 2.7.4.8), encoded by WP_092998298.1.
- GMP + H2O -> Guanosine + Phosphate in the cytosol. 5'-nucleotidase (GMP) (EC 3.1.3.5), encoded by WP_092993401.1 or WP_092994100.1.
- Phosphate + Uridine <-> Alpha-D-Ribose 1-phosphate + Uracil in the cytosol. Pyrimidine-nucleoside phosphorylase (uracil) (EC 2.4.2.3), no gene assigned.
- 5-Phospho-alpha-D-ribose 1-diphosphate + Uracil -> Diphosphate + UMP in the cytosol. Uracil phosphoribosyltransferase (EC 2.4.2.9), encoded by WP_092996831.1.
- H2O + UMP -> Phosphate + Uridine in the cytosol. 5'-nucleotidase (UMP) (EC 3.1.3.5), encoded by WP_092993401.1 or WP_092994100.1.
- ATP + UMP <-> ADP + UDP in the cytosol. UMP kinase (EC 2.7.4.4), encoded by WP_092991503.1 or WP_092993946.1.
- Cytosine + H+ + H2O -> Ammonium + Uracil in the cytosol. Cytosine deaminase (EC 3.5.4.1), encoded by WP_092992262.1 or WP_092997425.1.
- ATP + CMP <-> ADP + CDP in the cytosol. Cytidylate kinase (CMP) (EC 2.7.4.25), encoded by WP_092991503.1.
- ATP + CDP <-> ADP + CTP in the cytosol. Nucleoside-diphosphate kinase (ATP:CDP) (EC 2.7.4.6), encoded by WP_092991841.1 or WP_092993762.1.
- CTP + H2O -> CDP + H+ + Phosphate in the cytosol. Nucleoside-triphosphatase (CTP) (EC 3.6.1.5), encoded by WP_092994276.1.
- CDP + Reduced thioredoxin -> DCDP + H2O + Oxidized thioredoxin in the cytosol. Ribonucleoside-diphosphate reductase (CDP) (EC 1.17.4.1), encoded by WP_092991851.1 or WP_092992701.1 or WP_092993788.1 or WP_092998624.1.
- ATP + DCMP <-> ADP + DCDP in the cytosol. Cytidylate kinase (dCMP) (EC 2.7.4.25), encoded by WP_092991503.1.
- ATP + DCDP <-> ADP + DCTP in the cytosol. Nucleoside-diphosphate kinase (ATP:dCDP) (EC 2.7.4.6), encoded by WP_092991841.1 or WP_092993762.1.
- DCTP + H+ + H2O -> DUTP + Ammonium in the cytosol. DCTP deaminase (EC 3.5.4.13), encoded by WP_092997248.1.
- DUTP + H2O -> DUMP + H+ + Diphosphate in the cytosol. DUTP diphosphatase (EC 3.6.1.23), encoded by WP_092996887.1.
- DUMP + H2O -> Deoxyuridine + Phosphate in the cytosol. 5'-nucleotidase (dUMP) (EC 3.1.3.89), encoded by WP_092993401.1 or WP_092994100.1.
- DUMP + 5,10-Methylenetetrahydrofolate -> 7,8-Dihydrofolate + DTMP in the cytosol. Thymidylate synthase (EC 2.1.1.45), encoded by WP_092995326.1.
- ATP + DTMP <-> ADP + DTDP in the cytosol. DTMP kinase (EC 2.7.4.9), encoded by WP_092995641.1.
- ATP + DTDP <-> ADP + DTTP in the cytosol. Nucleoside-diphosphate kinase (ATP:dTDP) (EC 2.7.4.6), encoded by WP_092991841.1 or WP_092993762.1.
- DTTP + H2O -> DTMP + H+ + Diphosphate in the cytosol. Nucleoside triphosphate pyrophosphorylase (dttp) (EC 3.6.1.19), encoded by WP_092992430.1.
- DTMP + H2O -> Phosphate + Thymidine in the cytosol. 5'-nucleotidase (dTMP) (EC 3.1.3.89), encoded by WP_092993401.1 or WP_092994100.1.
- ATP + DUMP <-> ADP + DUDP in the cytosol. Uridylate kinase (dUMP) (EC 2.7.4.9), encoded by WP_092993946.1.
- ATP + DUDP <-> ADP + DUTP in the cytosol. Nucleoside-diphosphate kinase (ATP:dUDP) (EC 2.7.4.6), encoded by WP_092991841.1 or WP_092993762.1.
- DCTP + H2O -> DCMP + H+ + Diphosphate in the cytosol. Nucleoside triphosphate pyrophosphorylase (dctp) (EC 3.6.1.65), encoded by WP_092992430.1.
- DCMP + H2O -> Deoxycytidine + Phosphate in the cytosol. 5'-nucleotidase (dCMP) (EC 3.1.3.89), encoded by WP_092993401.1 or WP_092994100.1.
- CTP + H2O -> CMP + H+ + Diphosphate in the cytosol. Nucleoside triphosphate pyrophosphorylase (ctp) (EC 3.6.1.8), encoded by WP_092992430.1.
- CTP + Reduced thioredoxin -> DCTP + H2O + Oxidized thioredoxin in the cytosol. Ribonucleoside triphosphate reductase  CTP (EC 1.17.4.2), encoded by WP_092996522.1.
- 2 GTP -> 2 Diphosphate + Cyclic diguanosine monophosphate in the cytosol. Diguanylate cyclase, encoded by WP_092991724.1 or WP_092991754.1 or WP_092992077.1 or WP_092992225.1 or WP_092992611.1 or WP_092992770.1 or WP_092994564.1 or WP_092995697.1 or WP_092996065.1 or WP_092996954.1 or WP_092999121.1.
- GTP + H+ + H2O -> Ammonium + XTP in the cytosol. GTP amine hydrolysis (spontaneous), spontaneous (no gene).
- H2O + XTP -> H+ + Diphosphate + Xanthosine 5'-phosphate in the cytosol. Nucleoside triphosphate pyrophosphorylase (xtp) (EC 3.6.1.66), encoded by WP_092998288.1.
- H2O + Xanthosine 5'-phosphate -> Phosphate + Xanthosine in the cytosol. 5'-nucleotidase (XMP) (EC 3.1.3.5), encoded by WP_092993401.1 or WP_092994100.1.
- H2O + Xanthosine -> D-Ribose + Xanthine in the cytosol. Xanthosine hydrolase (EC 3.2.2.1), no gene assigned.
- H2O + 5-Phosphoguanylyl(3->5)guanosine -> 2 GMP + H+ in the cytosol. Linear diguanylate phosphodiesterase, no gene assigned.
- ATP + GDP <-> ADP + GTP in the cytosol. Nucleoside-diphosphate kinase (ATP:GDP) (EC 2.7.4.6), encoded by WP_092991841.1 or WP_092993762.1.
- ATP + UDP <-> ADP + UTP in the cytosol. Nucleoside-diphosphate kinase (ATP:UDP) (EC 2.7.4.6), encoded by WP_092991841.1 or WP_092993762.1.
- H2O + UTP -> H+ + Diphosphate + UMP in the cytosol. Nucleoside triphosphate pyrophosphorylase (utp) (EC 3.6.1.8), encoded by WP_092992430.1.
- Reduced thioredoxin + UTP -> DUTP + H2O + Oxidized thioredoxin in the cytosol. Ribonucleoside triphosphate reductase  UTP (EC 1.17.4.2), encoded by WP_092996522.1.
- ATP + H+ + Nicotinate D-ribonucleotide <-> Deamino-NAD+ + Diphosphate in the cytosol. Nicotinate-nucleotide adenylyltransferase (EC 2.7.7.18), encoded by WP_092992233.1.
- CMP + H2O -> Cytidine + Phosphate in the cytosol. 5'-nucleotidase (CMP) (EC 3.1.3.91), encoded by WP_092993401.1 or WP_092994100.1.
- ATP + Cytidine -> ADP + CMP + H+ in the cytosol. ATP:cytidine 5'-phosphotransferase (EC 2.7.1.48), no gene assigned.
- AMP + H2O -> Adenosine + Phosphate in the cytosol. 5'-nucleotidase (AMP) (EC 3.1.3.5), encoded by WP_092993401.1 or WP_092994100.1.
- Adenosine + ATP -> ADP + AMP + H+ in the cytosol. Adenosine kinase (EC 2.7.1.74), encoded by WP_092991841.1 or WP_092994744.1 or WP_092995339.1.
- GTP + H2O -> GDP + H+ + Phosphate in the cytosol. Nucleoside-triphosphatase (GTP) (EC 3.6.5.6), encoded by WP_092994276.1.
- GTP + H2O -> GMP + H+ + Diphosphate in the cytosol. Nucleoside triphosphate pyrophosphorylase (gtp) (EC 3.6.1.8), encoded by WP_092992061.1 or WP_092992430.1.
- ATP + H2O -> AMP + H+ + Diphosphate in the cytosol. Nucleoside triphosphate pyrophosphorylase (atp) (EC 3.6.1.8), encoded by WP_092992430.1.
- ADP + Reduced thioredoxin -> DADP + H2O + Oxidized thioredoxin in the cytosol. Ribonucleoside-diphosphate reductase (ADP) (EC 1.17.4.1), encoded by WP_092991851.1 or WP_092992701.1 or WP_092993788.1 or WP_092998624.1.
- ATP + DAMP <-> ADP + DADP in the cytosol. Deoxyadenylate kinase (EC 2.7.4.3), encoded by WP_092991841.1 or WP_092992769.1 or WP_092994744.1.
- ATP + DADP <-> ADP + DATP in the cytosol. Nucleoside-diphosphate kinase (ATP:dADP) (EC 2.7.4.6), encoded by WP_092991841.1 or WP_092993762.1.
- DATP + H+ + H2O -> DITP + Ammonium in the cytosol. DATP amine hydrolysis (spontaneous), spontaneous (no gene).
- DITP + H2O -> DIMP + H+ + Diphosphate in the cytosol. Nucleoside triphosphate pyrophosphorylase (ditp) (EC 3.6.1.66), encoded by WP_092998288.1.
- DIMP + H2O -> Deoxyinosine + Phosphate in the cytosol. 5'-nucleotidase (dIMP), encoded by WP_092994100.1.
- DATP + H2O -> DAMP + H+ + Diphosphate in the cytosol. Nucleoside triphosphate pyrophosphorylase (datp) (EC 3.6.1.19), encoded by WP_092992430.1.
- DAMP + H2O -> Deoxyadenosine + Phosphate in the cytosol. 5'-nucleotidase (dAMP) (EC 3.1.3.89), encoded by WP_092993401.1 or WP_092994100.1.
- GDP + Reduced thioredoxin -> DGDP + H2O + Oxidized thioredoxin in the cytosol. Ribonucleoside-diphosphate reductase (GDP) (EC 1.17.4.1), encoded by WP_092991851.1 or WP_092992701.1 or WP_092993788.1 or WP_092998624.1.
- ATP + DGMP <-> ADP + DGDP in the cytosol. Deoxyguanylate kinase (dGMP:ATP) (EC 2.7.4.8), encoded by WP_092998298.1.
- ATP + DGDP <-> ADP + DGTP in the cytosol. Nucleoside-diphosphate kinase (ATP:dGDP) (EC 2.7.4.6), encoded by WP_092991841.1 or WP_092993762.1.
- DGTP + H2O -> DGMP + H+ + Diphosphate in the cytosol. Nucleoside triphosphate pyrophosphorylase (dgtp) (EC 3.6.1.19), encoded by WP_092992061.1 or WP_092992430.1.
- DGMP + H2O -> Deoxyguanosine + Phosphate in the cytosol. 5'-nucleotidase (dGMP) (EC 3.1.3.89), encoded by WP_092993401.1 or WP_092994100.1.
- DGTP + H2O -> Deoxyguanosine + Inorganic triphosphate in the cytosol. Nucleoside triphosphate tripolyhydrolase (EC 3.1.5.1), encoded by WP_092997926.1 or WP_092998657.1.
- Reduced thioredoxin + UDP -> DUDP + H2O + Oxidized thioredoxin in the cytosol. Ribonucleoside-diphosphate reductase (UDP) (EC 1.17.4.1), encoded by WP_092991851.1 or WP_092992701.1 or WP_092993788.1 or WP_092998624.1.
- ATP + Reduced thioredoxin -> DATP + H2O + Oxidized thioredoxin in the cytosol. Ribonucleoside triphosphate reductase  ATP (EC 1.17.4.2), encoded by WP_092996522.1.
- GTP + Reduced thioredoxin -> DGTP + H2O + Oxidized thioredoxin in the cytosol. Ribonucleoside triphosphate reductase  GTP (EC 1.17.4.2), encoded by WP_092996522.1.

Genes: WP_092991841.1, WP_092994744.1, WP_092991947.1, WP_092993519.1, WP_092995339.1, WP_092991792.1, WP_092991849.1, WP_092992303.1, WP_092999087.1, WP_092995320.1, WP_092994130.1, WP_092992262.1, WP_092997425.1, WP_092991503.1, WP_092992769.1, WP_092997248.1, WP_092998298.1, WP_092991724.1, WP_092991754.1, WP_092992077.1, WP_092992225.1, WP_092992611.1, WP_092992770.1, WP_092994564.1, WP_092995697.1, WP_092996065.1, WP_092996954.1, WP_092999121.1, WP_092995641.1, WP_092991965.1, WP_092996887.1, WP_092991534.1, WP_092995878.1, WP_092992949.1, WP_092992951.1, WP_092992955.1, WP_092993762.1, WP_092992233.1, WP_092993401.1, WP_092994100.1, WP_092994276.1, WP_092992061.1, WP_092992430.1, WP_092998288.1, WP_092997926.1, WP_092998657.1, WP_092991782.1, WP_092991851.1, WP_092992701.1, WP_092993788.1, WP_092998624.1, WP_092996522.1, WP_092995326.1, WP_092993946.1, WP_092996831.1

Subsystem: Nucleotide Salvage Pathway